Terpenoid backbone biosynthesis - Candidatus Enterococcus mangumiae DIV1094
KEGG pathway emd00900
Organism: Candidatus Enterococcus mangumiae DIV1094 (Prokaryotes > Bacteria > Bacilli > Lactobacillales)
The steps and any description are KEGG's general ones. This genome's genes are matched to them by orthology.
Only part of this genome's gene assignments is listed here.
Class: Metabolism > Metabolism of terpenoids and polyketides

[Reactions]
(R)-Mevalonate => (R)-5-Phosphomevalonate. ATP + (R)-Mevalonate <=> ADP + (R)-5-Phosphomevalonate (R02245, EC 2.7.1.36). Catalysed by mevalonate kinase: DOK79_001450.
